ABC transporters - Acidaminococcus fermentans
KEGG pathway afn02010
Organism: Acidaminococcus fermentans (Prokaryotes > Bacteria > other Bacillota > Acidaminococcus)
Projected from a reference pathway through KEGG orthologs, so not all of it need apply to this organism.
Class: Environmental Information Processing > Membrane transport

[Interactions and regulation (reference wiring, genes placed by orthology)]
* Orthophosphate is linked to the complex of Acfer_1882 [pstB] + Acfer_1883 [pstA] + Acfer_1885 [pstS] (relation type not given).
* L-Glutamine is linked to the complex of Acfer_0651 [glnQ] + Acfer_0650 [glnP] + Acfer_0649 [glnH] (relation type not given).
* Alkanesulfonate is linked to the complex of Acfer_0859 [ssuB] + Acfer_0860 [ssuC] + Acfer_0858 [ssuA] (relation type not given).
* L-Aspartate/L-Glutamate/L-Glutamine is linked to the complex of Acfer_0778 [peb1A] + Acfer_0780 [peb1B]/Acfer_0779 [peb1B] + Acfer_0777 [peb1C] (relation type not given).
* Spermidine/Putrescine is linked to the complex of Acfer_0338 [potA] + Acfer_0337 [potB] + Acfer_0336 [potC] + Acfer_0335 [potD] (relation type not given).
* Fe3+ is linked to the complex of Acfer_0213 [afuC]/Acfer_1999 [afuC]/Acfer_2001 [afuC] + Acfer_0212 [afuB]/Acfer_2000 [afuB] + Acfer_0211 [afuA]/Acfer_2002 [afuA] (relation type not given).
* Lipopolysaccharide is linked to the complex of Acfer_1676 [lptB] + Acfer_1675 [lptG] (relation type not given).
* L-Valine/L-Leucine/L-Isoleucine is linked to the complex of Acfer_0019 [livF] + Acfer_0018 [livG] + Acfer_0017 [livM] + Acfer_0016 [livH] + Acfer_0015 [livK] (relation type not given).
* D-Methionine is linked to the complex of Acfer_1179 [metN]/Acfer_0264 [metN] + Acfer_0265 [metI]/Acfer_1180 [metI] + Acfer_1541 [metQ] group (Acfer_1541 [metQ], Acfer_0694 [metQ], Acfer_0790 [metQ], Acfer_0266 [metQ]) (relation type not given).
* Phospholipid is linked to the complex of Acfer_1700 [mlaF] + Acfer_1701 [mlaE] + Acfer_1699 [mlaD] (relation type not given).
* Zinc cation is linked to the complex of Acfer_0086 [znuC] + Acfer_0085 [znuB] + Acfer_0087 [znuA] (relation type not given).
* Cobalt ion is linked to the complex of Acfer_1006 [cbiQ] + Acfer_1005 [cbiM] + Acfer_1007 [cbiO] (relation type not given).
* Nickel is linked to the complex of Acfer_1006 [cbiQ] + Acfer_1005 [cbiM] + Acfer_1007 [cbiO] (relation type not given).
* Biotin is linked to Acfer_0056 [bioY] group (Acfer_0056 [bioY], Acfer_0301 [bioY], Acfer_0374 [bioY], Acfer_1594 [bioY]) (relation type not given).
* Biotin is linked to the complex of Acfer_0350 [ecfT]/Acfer_2045 [ecfT] + Acfer_0348 [ecfA1]/Acfer_2047 [ecfA1] + Acfer_0056 [bioY] group + Acfer_0349 [ecfA2]/Acfer_2046 [ecfA2] (relation type not given).

[Genes]
* Acfer_0858: aliphatic sulfonates family ABC transporter, periplasmic ligand-binding protein [K15553]
* Acfer_0860: binding-protein-dependent transport systems inner membrane component [K15554]
* Acfer_0859: ABC transporter related protein [K15555; EC 7.6.2.14]
* Acfer_0211: extracellular solute-binding protein family 1 [K02012]
* Acfer_2002: extracellular solute-binding protein family 1 [K02012]
* Acfer_0212: binding-protein-dependent transport systems inner membrane component [K02011]
* Acfer_2000: binding-protein-dependent transport systems inner membrane component [K02011]
* Acfer_0213: ABC transporter related protein [K02010; EC 7.2.2.7]
* Acfer_1999: ABC transporter related protein [K02010; EC 7.2.2.7]
* Acfer_2001: ABC transporter related protein [K02010; EC 7.2.2.7]
* Acfer_0335: extracellular solute-binding protein family 1 [K11069]
* Acfer_0336: binding-protein-dependent transport systems inner membrane component [K11070]
* Acfer_0337: binding-protein-dependent transport systems inner membrane component [K11071]
* Acfer_0338: spermidine/putrescine ABC transporter ATPase subunit [K11072; EC 7.6.2.11]
* Acfer_1699: Mammalian cell entry related domain protein [K02067]
* Acfer_1701: protein of unknown function DUF140 [K02066]
* Acfer_1700: ABC transporter related protein [K02065]
* Acfer_1885: phosphate binding protein [K02040]
* Acfer_1883: phosphate ABC transporter, inner membrane subunit PstA [K02038]
* Acfer_1882: phosphate ABC transporter, ATPase subunit [K02036; EC 7.3.2.1]
* Acfer_0649: extracellular solute-binding protein family 3 [K10036]
* Acfer_0650: polar amino acid ABC transporter, inner membrane subunit [K10037]
* Acfer_0651: ABC transporter related protein [K10038; EC 7.4.2.1]
* Acfer_0778: extracellular solute-binding protein family 3 [K10039]
* Acfer_0780: polar amino acid ABC transporter, inner membrane subunit [K10040]
* Acfer_0779: polar amino acid ABC transporter, inner membrane subunit [K10040]
* Acfer_0777: ABC transporter related protein [K10041; EC 7.4.2.1]
* Acfer_0015: Extracellular ligand-binding receptor [K01999]
* Acfer_0016: inner-membrane translocator [K01997]
* Acfer_0017: inner-membrane translocator [K01998]
* Acfer_0018: ABC transporter related protein [K01995]
* Acfer_0019: ABC transporter related protein [K01996]
* Acfer_1541: lipoprotein, YaeC family [K02073]
* Acfer_0694: lipoprotein, YaeC family [K02073]
* Acfer_0790: lipoprotein, YaeC family [K02073]
* Acfer_0266: NLPA lipoprotein [K02073]
* Acfer_0265: binding-protein-dependent transport systems inner membrane component [K02072]
* Acfer_1180: binding-protein-dependent transport systems inner membrane component [K02072]
* Acfer_1179: ABC transporter related protein [K02071]
* Acfer_0264: ABC transporter related protein [K02071]
* Acfer_0087: periplasmic solute binding protein [K09815]
* Acfer_0085: ABC-3 protein [K09816]
* Acfer_0086: ABC transporter related protein [K09817; EC 7.2.2.20]
* Acfer_1005: cobalamin (vitamin B12) biosynthesis CbiM protein [K02007]
* Acfer_1006: cobalt transport protein [K02008]
* Acfer_1007: ABC transporter related protein [K02006]
* Acfer_0056: BioY protein [K03523]
* Acfer_0301: BioY protein [K03523]
* Acfer_0374: BioY protein [K03523]
* Acfer_1594: BioY protein [K03523]
* Acfer_0350: cobalt transport protein [K16785]
* Acfer_2045: cobalt transport protein [K16785]
* Acfer_0348: ABC transporter related protein [K16786; EC 7.-.-.-]
* Acfer_2047: ABC transporter related protein [K16786; EC 7.-.-.-]
* Acfer_0349: ABC transporter related protein [K16787; EC 7.-.-.-]
* Acfer_2046: ABC transporter related protein [K16787; EC 7.-.-.-]
* Acfer_1675: permease YjgP/YjgQ family protein [K11720]
* Acfer_1676: ABC transporter related protein [K06861; EC 7.5.2.5]
* Acfer_0658: protein of unknown function DUF214 [K09811]
* Acfer_0657: cell division ATP-binding protein FtsE [K09812]
* Acfer_1685: lipid A ABC exporter, fused ATPase and inner membrane subunits MsbA [K11085; EC 7.5.2.6]
* Acfer_0882: ABC transporter related protein [K18889]
* Acfer_0883: ABC transporter related protein [K18890]
* Acfer_1465: ABC transporter related protein [K18887]
* Acfer_1045: ABC transporter related protein [K18887]
* Acfer_1044: ABC transporter related protein [K18888]
* Acfer_1464: ABC transporter related protein [K18888]
* Acfer_0248: ABC transporter domain protein [K02471]
